Pathway: Lipoic acid metabolism - Cyanobium gracile
KEGG pathway cgc00785
Organism: Cyanobium gracile (Prokaryotes > Bacteria > Cyanobacteriota > Cyanobium)
The steps and any description are KEGG's general ones. This genome's genes are matched to them by orthology.
Class: Metabolism > Metabolism of cofactors and vitamins

[Pyruvate oxidation, pyruvate => acetyl-CoA (module M00307, complete in this genome)]
1) Pyruvate + Thiamin diphosphate => 2-(alpha-Hydroxyethyl)thiamine diphosphate. Pyruvate + Thiamin diphosphate <=> 2-(alpha-Hydroxyethyl)thiamine diphosphate + CO2 (R00014, EC 1.2.4.1). Catalysed by pyruvate dehydrogenase E1 component subunit alpha: Cyagr_1184; pyruvate dehydrogenase E1 component subunit beta: Cyagr_0464.
2) 2-(alpha-Hydroxyethyl)thiamine diphosphate + Enzyme N6-(lipoyl)lysine <=> [Dihydrolipoyllysine-residue acetyltransferase] S-acetyldihydrolipoyllysine + Thiamin diphosphate (R03270, EC 1.2.4.1). Catalysed by pyruvate dehydrogenase E1 component subunit alpha: Cyagr_1184; pyruvate dehydrogenase E1 component subunit beta: Cyagr_0464.
3) [Dihydrolipoyllysine-residue acetyltransferase] S-acetyldihydrolipoyllysine => Acetyl-CoA + Enzyme N6-(dihydrolipoyl)lysine. Acetyl-CoA + Enzyme N6-(dihydrolipoyl)lysine <=> CoA + [Dihydrolipoyllysine-residue acetyltransferase] S-acetyldihydrolipoyllysine (R02569, EC 2.3.1.12). Catalysed by pyruvate dehydrogenase E2 component (dihydrolipoyllysine-residue acetyltransferase): Cyagr_1289.
* Alternative to steps 1-3: Pyruvate => Acetyl-CoA. Pyruvate + CoA + NAD+ <=> Acetyl-CoA + CO2 + NADH + H+ (R00209, EC 1.2.1.104). Catalysed by pyruvate dehydrogenase E1 component subunit alpha: Cyagr_1184; pyruvate dehydrogenase E1 component subunit beta: Cyagr_0464; dihydrolipoyl dehydrogenase: Cyagr_1333; pyruvate dehydrogenase E2 component (dihydrolipoyllysine-residue acetyltransferase): Cyagr_1289. Alternatively: 2 Reduced ferredoxin + Acetyl-CoA + CO2 + 2 H+ <=> 2 Oxidized ferredoxin + Pyruvate + CoA (R01196, EC 1.2.7.1). Catalysed by pyruvate-ferredoxin/flavodoxin oxidoreductase: Cyagr_3413. Alternatively: Pyruvate + CoA + Oxidized flavodoxin <=> Acetyl-CoA + CO2 + Reduced flavodoxin (R10866, EC 1.2.8.1). Catalysed by pyruvate-ferredoxin/flavodoxin oxidoreductase: Cyagr_3413.
4) Enzyme N6-(dihydrolipoyl)lysine <=> Enzyme N6-(lipoyl)lysine. Enzyme N6-(dihydrolipoyl)lysine + NAD+ <=> Enzyme N6-(lipoyl)lysine + NADH + H+ (R07618, EC 1.8.1.4). Catalysed by dihydrolipoyl dehydrogenase: Cyagr_1333.

[Lipoic acid biosynthesis, plants and bacteria, octanoyl-ACP => dihydrolipoyl-E2/H (module M00881, complete in this genome)]
1) Octanoyl-[acp] => [Lipoyl-carrier protein E2]-N6-octanoyl-L-lysine. Octanoyl-[acp] + Lipoyl-carrier protein E2 <=> [Lipoyl-carrier protein E2]-N6-octanoyl-L-lysine + Acyl-carrier protein (R12427, EC 2.3.1.181). Catalysed by lipoyl(octanoyl) transferase: Cyagr_1292.
2) [Lipoyl-carrier protein E2]-N6-octanoyl-L-lysine => Enzyme N6-(dihydrolipoyl)lysine. [Lipoyl-carrier protein E2]-N6-octanoyl-L-lysine + [Fe-S] cluster scaffold protein carrying a [4Fe-4S]2+ cluster + 2 S-Adenosyl-L-methionine + 2 Reduced [2Fe-2S] ferredoxin + 8 H+ <=> Enzyme N6-(dihydrolipoyl)lysine + [Fe-S] cluster scaffold protein + 2 Hydrogen sulfide + 4 Fe2+ + 2 L-Methionine + 2 5'-Deoxyadenosine + 2 Oxidized [2Fe-2S] ferredoxin (R12423, EC 2.8.1.8). Catalysed by lipoyl synthase: Cyagr_0930, Cyagr_1857.
3) From the substrate of step 1: Octanoyl-[acp] => [Glycine cleavage system H]-N6-octanoyl-L-lysine. Octanoyl-[acp] + Glycine cleavage system H <=> [Glycine cleavage system H]-N6-octanoyl-L-lysine + Acyl-carrier protein (R12428, EC 2.3.1.181). Catalysed by lipoyl(octanoyl) transferase: Cyagr_1292.
4) [Glycine cleavage system H]-N6-octanoyl-L-lysine => Dihydrolipoylprotein. [Glycine cleavage system H]-N6-octanoyl-L-lysine + [Fe-S] cluster scaffold protein carrying a [4Fe-4S]2+ cluster + 2 S-Adenosyl-L-methionine + 2 Reduced [2Fe-2S] ferredoxin + 8 H+ <=> Dihydrolipoylprotein + [Fe-S] cluster scaffold protein + 2 Hydrogen sulfide + 4 Fe2+ + 2 L-Methionine + 2 5'-Deoxyadenosine + 2 Oxidized [2Fe-2S] ferredoxin (R12424, EC 2.8.1.8). Catalysed by lipoyl synthase: Cyagr_0930, Cyagr_1857.

[Glycine cleavage system (module M00621, complete in this genome)]
1) Glycine + Lipoylprotein <=> [Protein]-S8-aminomethyldihydrolipoyllysine + CO2 (R03425, EC 1.4.4.2). Catalysed by glycine cleavage system P protein (glycine dehydrogenase): Cyagr_2714.
2) [Protein]-S8-aminomethyldihydrolipoyllysine + Tetrahydrofolate <=> Dihydrolipoylprotein + 5,10-Methylenetetrahydrofolate + Ammonia (R04125, EC 2.1.2.10). Catalysed by glycine cleavage system T protein (aminomethyltransferase): Cyagr_2523.
3) Dihydrolipoylprotein <=> Lipoylprotein. Dihydrolipoylprotein + NAD+ <=> Lipoylprotein + NADH + H+ (R03815, EC 1.8.1.4). Catalysed by dihydrolipoyl dehydrogenase: Cyagr_1333.
4) From the substrate of step 2: Glycine + Tetrahydrofolate => Ammonia + 5,10-Methylenetetrahydrofolate. Glycine + Tetrahydrofolate + NAD+ <=> 5,10-Methylenetetrahydrofolate + Ammonia + CO2 + NADH + H+ (R01221, EC 1.4.1.27). Catalysed by glycine cleavage system P protein (glycine dehydrogenase): Cyagr_2714; dihydrolipoyl dehydrogenase: Cyagr_1333; glycine cleavage system T protein (aminomethyltransferase): Cyagr_2523; glycine cleavage system H protein: Cyagr_2713.

[Further reactions]
* (R)-Lipoate => Lipoyl-AMP. ATP + (R)-Lipoate <=> Diphosphate + Lipoyl-AMP (R07770, EC 6.3.1.20). Catalysed by lipoate---protein ligase: Cyagr_0031.
* Octanoic acid => [Lipoyl-carrier protein E2]-N6-octanoyl-L-lysine. ATP + Octanoic acid + Lipoyl-carrier protein E2 <=> [Lipoyl-carrier protein E2]-N6-octanoyl-L-lysine + AMP + Diphosphate (R12429, EC 6.3.1.20). Catalysed by lipoate---protein ligase: Cyagr_0031.
* (R)-Lipoate => Lipoylprotein. ATP + (R)-Lipoate + Glycine cleavage system H <=> Lipoylprotein + AMP + Diphosphate (R12433, EC 6.3.1.20). Catalysed by lipoate---protein ligase: Cyagr_0031.
* Dihydrolipoate => Dihydrolipoyl-AMP. ATP + Dihydrolipoate <=> Dihydrolipoyl-AMP + Diphosphate (R12434). Catalysed by lipoate---protein ligase: Cyagr_0031.
* (R)-Lipoate => Enzyme N6-(lipoyl)lysine. ATP + (R)-Lipoate + Lipoyl-carrier protein E2 <=> Enzyme N6-(lipoyl)lysine + AMP + Diphosphate (R12449, EC 6.3.1.20). Catalysed by lipoate---protein ligase: Cyagr_0031.

[Modules complete in this genome]
* Glycine cleavage system (M00621)
* Pyruvate oxidation, pyruvate => acetyl-CoA (M00307)
* Lipoic acid biosynthesis, plants and bacteria, octanoyl-ACP => dihydrolipoyl-E2/H (M00881)
